# Ribosome - Sceloporus undulatus (fence lizard)
KEGG pathway sund03010
Organism: Sceloporus undulatus (fence lizard) (Eukaryotes > Animals > Reptiles > Squamata)
Genes are placed on KEGG's reference pathway by orthology. The organism may not use every step.
Class: Genetic Information Processing > Translation

Genes:
MRPL1 (121930630): large subunit ribosomal protein L1 [K02863]
MRPL10 (121934172): large subunit ribosomal protein L10 [K02864]
RPL10A (121929457): large subunit ribosomal protein L10Ae [K02865]
RPL10 (121922104): large subunit ribosomal protein L10e [K02866]
MRPL11 (121915329): large subunit ribosomal protein L11 [K02867]
RPL11 (121916131): large subunit ribosomal protein L11e [K02868]
121926515: large subunit ribosomal protein L11e [K02868]
RPL12 (121936277): large subunit ribosomal protein L12e [K02870]
MRPL13 (121928051): large subunit ribosomal protein L13 [K02871]
RPL13A (121933343): large subunit ribosomal protein L13Ae [K02872]
RPL13 (121914785): large subunit ribosomal protein L13e [K02873]
MRPL14 (121919928): large subunit ribosomal protein L14 [K02874]
RPL14 (121935567): large subunit ribosomal protein L14e [K02875]
MRPL15 (121930092): large subunit ribosomal protein L15 [K02876]
RPL15 (121935301): large subunit ribosomal protein L15e [K02877]
MRPL16 (121922805): large subunit ribosomal protein L16 [K02878]
MRPL17 (121936639): large subunit ribosomal protein L17 [K02879]
MRPL18 (121928491): large subunit ribosomal protein L18 [K02881]
RPL18A (121932020): large subunit ribosomal protein L18Ae [K02882]
RPL18 (121933798): large subunit ribosomal protein L18e [K02883]
MRPL19 (121919926): large subunit ribosomal protein L19 [K02884]
RPL19 (121935432): large subunit ribosomal protein L19e [K02885]
MRPL2 (121919391): large subunit ribosomal protein L2 [K02886]
MRPL20 (121936992): large subunit ribosomal protein L20 [K02887]
MRPL21 (121924386): large subunit ribosomal protein L21 [K02888]
RPL21 (121926956): large subunit ribosomal protein L21e [K02889]
MRPL22 (121921061): large subunit ribosomal protein L22 [K02890]
RPL22L1 (121927094): large subunit ribosomal protein L22e [K02891]
RPL22 (121935983): large subunit ribosomal protein L22e [K02891]
MRPL23 (121919242): large subunit ribosomal protein L23 [K02892]
RPL23A (121917137): large subunit ribosomal protein L23Ae [K02893]
RPL23 (121934495): large subunit ribosomal protein L23e [K02894]
MRPL24 (121915609): large subunit ribosomal protein L24 [K02895]
RPL24 (121926834): large subunit ribosomal protein L24e [K02896]
RSL24D1 (121935440): large subunit ribosomal protein L24e [K02896]
RPL26L1 (121923783): large subunit ribosomal protein L26e [K02898]
MRPL27 (121920743): large subunit ribosomal protein L27 [K02899]
RPL27A (121915729): large subunit ribosomal protein L27Ae [K02900]
121928852: large subunit ribosomal protein L27Ae [K02900]
RPL27 (121935617): large subunit ribosomal protein L27e [K02901]
MRPL28 (121914657): large subunit ribosomal protein L28 [K02902]
RPL28 (121935571): large subunit ribosomal protein L28e [K02903]
MRPL3 (121934879): large subunit ribosomal protein L3 [K02906]
MRPL30 (121926852): large subunit ribosomal protein L30 [K02907]
RPL30 (121929407): large subunit ribosomal protein L30e [K02908]
121935632: large subunit ribosomal protein L30e [K02908]
RPL31 (121925044): large subunit ribosomal protein L31e [K02910]
MRPL32 (121932452): large subunit ribosomal protein L32 [K02911]
RPL32 (121924093): large subunit ribosomal protein L32e [K02912]
MRPL33 (121935528): large subunit ribosomal protein L33 [K02913]
MRPL34 (121918647): large subunit ribosomal protein L34 [K02914]
RPL34 (121932102): large subunit ribosomal protein L34e [K02915]
MRPL35 (121918696): large subunit ribosomal protein L35 [K02916]
RPL35A (121925351): large subunit ribosomal protein L35Ae [K02917]
RPL35 (121937230): large subunit ribosomal protein L35e [K02918]
RPL36 (121918441): large subunit ribosomal protein L36e [K02920]
RPL37A (121919514): large subunit ribosomal protein L37Ae [K02921]
RPL37 (121921130): large subunit ribosomal protein L37e [K02922]
RPL38 (121923762): large subunit ribosomal protein L38e [K02923]
RPL39 (121937252): large subunit ribosomal protein L39e [K02924]
RPL3L (121914953): large subunit ribosomal protein L3e [K02925]
RPL3 (121931481): large subunit ribosomal protein L3e [K02925]
MRPL4 (121923938): large subunit ribosomal protein L4 [K02926]
UBA52 (121916737): ubiquitin-60S ribosomal protein L40 [K02927]
121929085: ubiquitin-large subunit ribosomal protein L40e [K02927]
RPL36A (121937149): large subunit ribosomal protein L44e [K02929]
RPL4 (121934447): large subunit ribosomal protein L4e [K02930]
RPL5 (121927953): large subunit ribosomal protein L5e [K02932]
RPL6 (121916410): large subunit ribosomal protein L6e [K02934]
121918292: large subunit ribosomal protein L6e [K02934]
MRPL12 (121921092): large subunit ribosomal protein L7/L12 [K02935]
RPL7A (121936623): large subunit ribosomal protein L7Ae [K02936]
121937524: large subunit ribosomal protein L7Ae [K02936]
RPL7 (121927553): large subunit ribosomal protein L7e [K02937]
RPL8 (121926801): large subunit ribosomal protein L8e [K02938]
MRPL9 (121915037): large subunit ribosomal protein L9 [K02939]
RPL9 (121931383): large subunit ribosomal protein L9e [K02940]
RPLP0 (121916455): large subunit ribosomal protein LP0 [K02941]
RPLP1 (121928721): large subunit ribosomal protein LP1 [K02942]
RPLP2 (121930139): large subunit ribosomal protein LP2 [K02943]
MRPS10 (121930927): small subunit ribosomal protein S10 [K02946]
RPS10 (121929799): small subunit ribosomal protein S10e [K02947]
MRPS11 (121932413): small subunit ribosomal protein S11 [K02948]
RPS11 (121927113): small subunit ribosomal protein S11e [K02949]
MRPS12 (121933157): small subunit ribosomal protein S12 [K02950]
RPS12 (121919494): small subunit ribosomal protein S12e [K02951]
RPS13 (121919825): small subunit ribosomal protein S13e [K02953]
MRPS14 (121929048): small subunit ribosomal protein S14 [K02954]
RPS14 (121924061): small subunit ribosomal protein S14e [K02955]
MRPS15 (121916326): small subunit ribosomal protein S15 [K02956]
RPS15A (121914713): small subunit ribosomal protein S15Ae [K02957]
121929507: small subunit ribosomal protein S15Ae [K02957]
RPS15 (121936549): small subunit ribosomal protein S15e [K02958]
MRPS16 (121936016): small subunit ribosomal protein S16 [K02959]
RPS16 (121932161): small subunit ribosomal protein S16e [K02960]
MRPS17 (121918782): small subunit ribosomal protein S17 [K02961]
RPS17 (121935505): small subunit ribosomal protein S17e [K02962]
MRPS18A (121914843): small subunit ribosomal protein S18 [K02963]
MRPS18C (121931344): small subunit ribosomal protein S18 [K02963]
RPS18 (121920884): small subunit ribosomal protein S18e [K02964]
RPS19 (121915455): small subunit ribosomal protein S19e [K02966]
MRPS2 (121936256): small subunit ribosomal protein S2 [K02967]
121922719: small subunit ribosomal protein S20e [K02969]
RPS20 (121929816): small subunit ribosomal protein S20e [K02969]
MRPS21 (121916273): small subunit ribosomal protein S21 [K02970]
RPS21 (121929709): small subunit ribosomal protein S21e [K02971]
121922186: 40S ribosomal protein S23 [K02973]
121922187: 40S ribosomal protein S23 [K02973]
RPS24 (121926748): small subunit ribosomal protein S24e [K02974]
RPS26 (121923793): small subunit ribosomal protein S26e [K02976]
RPS27A (121934341): ubiquitin-40S ribosomal protein S27a [K02977]
RPS27 (121915829): small subunit ribosomal protein S27e [K02978]
RPS28 (121936045): small subunit ribosomal protein S28e [K02979]
RPS2 (121914502): small subunit ribosomal protein S2e [K02981]
FAU (121915392): small subunit ribosomal protein S30e [K02983]
RPS3A (121931755): small subunit ribosomal protein S3Ae [K02984]
RPS3 (121926709): small subunit ribosomal protein S3e [K02985]
121936355: small subunit ribosomal protein S4e [K02987]
MRPS5 (121928352): small subunit ribosomal protein S5 [K02988]
RPS5 (121923637): small subunit ribosomal protein S5e [K02989]
MRPS6 (121924945): small subunit ribosomal protein S6 [K02990]
RPS6 (121923202): 40S ribosomal protein S6 [K02991]
MRPS7 (121922527): small subunit ribosomal protein S7 [K02992]
RPS7 (121919116): small subunit ribosomal protein S7e [K02993]
RPS8 (121928328): small subunit ribosomal protein S8e [K02995]
MRPS9 (121925419): small subunit ribosomal protein S9 [K02996]
RPS9 (121935233): small subunit ribosomal protein S9e [K02997]
RPSA (121933206): small subunit ribosomal protein SAe [K02998]
RACK1 (121924009): guanine nucleotide-binding protein subunit beta-2-like 1 protein [K14753]
MRPL58 (121920237): peptidyl-tRNA hydrolase ICT1 (large subunit ribosomal protein L58) [K15033; EC 3.1.1.29]
MRPS18B (121920249): small subunit ribosomal protein S18b, mitochondrial [K16174]
MRPS22 (121925645): small subunit ribosomal protein S22 [K17401]
MRPS23 (121917056): small subunit ribosomal protein S23 [K17402]
MRPS25 (121922059): small subunit ribosomal protein S25 [K17404]
MRPS26 (121930286): small subunit ribosomal protein S26 [K17405]
MRPS27 (121921442): small subunit ribosomal protein S27 [K17406]
DAP3 (121916059): small subunit ribosomal protein S29 [K17408]
MRPS30 (121923126): small subunit ribosomal protein S30 [K17409]
MRPS31 (121919342): small subunit ribosomal protein S31 [K17410]
MRPS33 (121931280): small subunit ribosomal protein S33 [K17411]
MRPS34 (121914895): small subunit ribosomal protein S34 [K17412]
MRPS35 (121931935): small subunit ribosomal protein S35 [K17413]
KGD4 (121921695): small subunit ribosomal protein S36 [K17414]
MRPL37 (121928489): large subunit ribosomal protein L37 [K17418]
MRPL38 (121921344): large subunit ribosomal protein L38 [K17419]
MRPL39 (121927188): large subunit ribosomal protein L39 [K17420]
MRPL41 (121917783): large subunit ribosomal protein L41 [K17422]
MRPL42 (121932209): large subunit ribosomal protein L42 [K17423]
MRPL43 (121925467): large subunit ribosomal protein L43 [K17424]
MRPL44 (121927045): large subunit ribosomal protein L44 [K17425; EC 3.1.26.-]
MRPL46 (121935780): large subunit ribosomal protein L46 [K17427]
MRPL47 (121925320): large subunit ribosomal protein L47 [K17428]
MRPL48 (121926827): large subunit ribosomal protein L48 [K17429]
MRPL49 (121915393): large subunit ribosomal protein L49 [K17430]
MRPL50 (121924238): large subunit ribosomal protein L50 [K17431]
MRPL51 (121920757): large subunit ribosomal protein L51 [K17432]
MRPL52 (121935187): large subunit ribosomal protein L52 [K17433]
MRPL54 (121917763): large subunit ribosomal protein L54 [K17435]
MRPL55 (121935590): large subunit ribosomal protein L55 [K17436]
PTCD3 (121935102): pentatricopeptide repeat domain-containing protein 3 (small subunit ribosomal protein S39) [K17659]
